Organism: Zea mays CML247
Source: MaizeGDB_E2P2_CML247 E2P2 pathway table (computationally predicted pathway/genome database)

Reactions in order:
1. δ-carotene => ε-carotene (EC 5.5.1.18)
   enzyme: lycopene epsilon-cyclase, encoded by Zm00023ab367940
2. ε-carotene + dioxygen + a reduced two electron carrier => 3-hydroxy-ε,ε-carotene + H2O + an oxidized electron carrier (EC 1.14.99)
   no enzyme is linked to this step in the database
3. 3-hydroxy-ε,ε-carotene + dioxygen + a reduced two electron carrier => lactucaxanthin + H2O + an oxidized electron carrier (EC 1.14.99)
   no enzyme is linked to this step in the database

Genes (1): Zm00023ab367940

This is the pathway lactucaxanthin biosynthesis

Identifier: PWY-5175
Pathway class: C40 Carotenoid Biosynthesis
Evidence in the reference record: computational

Summary (from the reference record of this pathway):
General information on carotenoids: Carotenoids with cyclic ends are integral constituents of plants, algae and cyanobacteria photosynthetic reaction centers. Animals, including humans, cannot synthesize carotenoids, although they are an essential source of retinoids and vitamin A. These isoprenoids pigments are lipid-soluble and are involved in a variety of functions including: protection against photooxidative stress through energy-dissipation of excess light absorbed by the antenna pigments; light-harvest for photosynthesis; the prominent lutein, as well as zeaxanthin, are involved in the reduction of cataract and macular degeneration; others are exploited as coloring agents in flowers and fruits to attract pollinators (and in industry as food colorant) and agents of seed dispersal; finally they are precursors for the plant growth hormone abscisic acid and vitamin A (for a succinct review of the applications of carotenoids, see [PMID 15012246]). Carotenoids are C40 isoprenoids which consist of eight isoprene units and can be divided in two major groups: carotene and xanthophylls. Carotenes are linear or cyclized hydrocarbons such as lycopene, α-carotene and β-carotene. Xanthophylls are oxygenated derivatives (epoxy, keto or hydroxyl groups) of carotenes; for example: lutein, zeaxanthin. The carotenoid composition varies from species to species; the concentration and composition of xanthophylls are affected by light intensity and the accumulation of specific carotenoids in fruit and flower chromoplasts is a highly, developmentally regulated process [PMID 12232210, 8485401]. Important carotenoids variations are observed during fruit ripening (for review, s ee [PMID 10205893]). Higher plant chloroplasts typically accumulate lutein, β-carotene, violaxanthin and neoxanthin in the thylakoid membrane-bound photosystems [PMID 1885603]. β-Carotene is generally found in the reaction center where it plays a critical photoprotective role by quenching triplet chlorophyll and singlet oxygen, and can undergo rapid degradation during photooxidation. Adjacent to the reaction centers, in the core complex proteins, β-carotene and lutein can be found [PMID 1885603, 8444169]. Finally, the surrounding antenna complexes contain xanthophylls (lutein, violaxanthin and neoxanthin) [PMID 1885603, 8444169]. In the chromoplasts of ripening fruits and flower petals, and in the chloroplasts of senescing leaves, the carotenoids are found in membranes or in oil bodies or other structures within the stroma. General information on lettuce carotenoids: In addition to α- and β-rings, plants also contain carotenoids with ε-rings. Carotenoids with one β- and one ε-ring are relatively common and include lutein, one of the predominant carotenoid in the light-harvesting antenna of most green plants. Carotenoids with two ε-rings, on the other hand, are not commonly found in plants and algae other than in trace amounts. Members of the Compositae family, such as lettuce, present an exception. In those species, the two ε-ringed carotenoid lactucaxanthin has been detected in the light-harvesting complex of photosystem II where it can represent between 20 to 30% of the total thylakoid carotenoids and has therefore been postulated to play an important role in light-harvesting. A lycopene ε-cyclase responsible for the addition of a ε-ring at both ends of lycopene has been cloned from Lactuca sativa [PMID 11226339].
